Gluconeogenesis in Clarias batrachus

Class: Carbohydrate biosynthesis. Proteins placed by automatic annotation (unreviewed entries).

Member: fructose-bisphosphatase (EC 3.1.3.11). Genes: FBP1 (W6JMA8)
  beta-D-fructose 1,6-bisphosphate + H2O = beta-D-fructose 6-phosphate + phosphate [RHEA:11064]
Member: glucose-6-phosphatase (EC 3.1.3.9). Genes: g6p (S5MHJ5)
  D-glucose 6-phosphate + H2O = D-glucose + phosphate [RHEA:16689]
Other members. Genes: pepck (M4VND0)
